Protein lipoylation via endogenous pathway in Enterovirga aerilata

Class: Protein modification. Proteins placed by automatic annotation (unreviewed entries).

Sub-pathway: protein N(6)-(lipoyl)lysine from octanoyl-[acyl-carrier-protein]
Step 1 of 2: lipoyl(octanoyl) transferase (EC 2.3.1.181). Genes: lipB (HJG44_05595, A0A849I709)
  octanoyl-[ACP] + L-lysyl-[protein] = N(6)-octanoyl-L-lysyl-[protein] + holo-[ACP] + H(+) [RHEA:17665]
Step 2 of 2: lipoyl synthase (EC 2.8.1.8). Genes: lipA (HJG44_06815, A0A849I714)
  [[Fe-S] cluster scaffold protein carrying a second [4Fe-4S](2+) cluster] + N(6)-octanoyl-L-lysyl-[protein] + 2 oxidized [2Fe-2S]-[ferredoxin] + 2 S-adenosyl-L-methionine + 4 H(+) = [[Fe-S] cluster scaffold protein] + N(6)-[(R)-dihydrolipoyl]-L-lysyl-[protein] + 4 Fe(3+) + 2 hydrogen sulfide + 2 5'-deoxyadenosine + 2 L-methionine + 2 reduced [2Fe-2S]-[ferredoxin] [RHEA:16585]
